# CTLA4
Organism: Macaca mulatta

Ligands in cell-cell communication lists:
1. CD80: listed by ConnectomeDB2025; inferred from the human pair; PMID 17953528
2. CD86: listed by ConnectomeDB2025; inferred from the human pair; PMID 35999394
3. ICOSLG: listed by ConnectomeDB2025; inferred from the human pair; PMID 21530327
4. RGMB: listed by ConnectomeDB2025; inferred from the human pair; PMID 31061392